L-arabinose degradation via L-ribulose in Belliella baltica DSM 15883

Class: Carbohydrate degradation. Proteins placed by automatic annotation (unreviewed entries).

Sub-pathway: D-xylulose 5-phosphate from L-arabinose (bacterial route)
Step 1 of 3: L-arabinose isomerase (EC 5.3.1.4). Genes: araA (Belba_1752, I3Z536)
  beta-L-arabinopyranose = L-ribulose [RHEA:14821]
Step 2 of 3: ribulokinase (EC 2.7.1.16). Genes: Belba_1758 (I3Z541)
  L-ribulose + ATP = L-ribulose 5-phosphate + ADP + H(+) [RHEA:22072]
